L-arabinan degradation in Orlajensenia leifsoniae

Class: Glycan metabolism. Proteins placed by automatic annotation (unreviewed entries).

Other members. Genes: E4M00_12655 (A0A4Y9QWX0)
